Glyoxylate Metabolism in Halioglobus japonicus NBRC 107739
Subsystem of EMBL GEMs Halioglobus japonicus NBRC 107739, a genome-scale metabolic model of Halioglobus japonicus NBRC 107739. It holds 4 reactions and 2 genes.
The model file names no subsystems; reactions are grouped by the subsystem or pathway that their identifiers have in BiGG, VMH, KEGG or MetaCyc, so a group may be only a fragment of its pathway.

reaction | equation | compartment | EC | gene rule | PMID
Glyoxalate carboligase | 2 Glyoxylate + H+ -> 2-Hydroxy-3-oxopropanoate + CO2 | cytosol | 4.1.1.47 | - | -
Glycerate kinase | ATP + (R)-Glycerate -> 3-Phospho-D-glycerate + ADP + H+ | cytosol | 2.7.1.31 | WP_084198896.1 | -
Glycolate dehydrogenase (NAD) | Glyoxylate + H+ + NADH -> Glycolate + NAD+ | cytosol | 1.1.1.79 | WP_066057398.1 | -
Glycolate dehydrogenase (NADP) | Glyoxylate + H+ + NADPH -> Glycolate + NADP+ | cytosol | 1.1.1.79 | WP_066057398.1 | -

Genes: WP_084198896.1, WP_066057398.1